formylTHF biosynthesis I

Organism: Streptococcus pneumoniae TIGR4
Source: SPNE170187Cyc 17.0 (computationally predicted pathway/genome database)

Reaction steps:
1. 5,10-methylenetetrahydrofolate + dUMP <=> dTMP + 7,8-dihydrofolate (EC 2.1.1.45; THYMIDYLATESYN-RXN)
   enzyme: thymidylate synthase, encoded by thyA (SP_0669); located in cytoplasm
   follows step 7, 4
2. L-glutamate + 7,8-dihydropteroate + ATP => H+ + 7,8-dihydrofolate + phosphate + ADP (EC 6.3.2.12; DIHYDROFOLATESYNTH-RXN)
   enzyme: dihydrofolate synthetase, encoded by SP_0290, SP_0197; located in cytoplasm
3. H+ + NADPH + 7,8-dihydrofolate => NADP+ + tetrahydrofolate (EC 1.5.1.3; DIHYDROFOLATEREDUCT-RXN)
   enzyme: dihydrofolate reductase, encoded by SP_1571; located in cytoplasm
   follows step 1
4. glycine + tetrahydrofolate + NAD+ => 5,10-methylenetetrahydrofolate + ammonia + CO2 + NADH + H+ (EC 1.4.1.27; GCVMULTI-RXN)
   enzyme: gcv system, encoded by SP_1161; located in cytoplasm; evidence: computational, PMID 15189570
   follows step 6
5. 5,10-methylenetetrahydrofolate + H+ + NADH => 5-methyl-tetrahydrofolate + NAD+ (EC 1.5.1.20; 1.5.1.20-RXN)
   enzyme: 5,10-methylenetetrahydrofolate reductase, encoded by SP_0586; located in cytoplasm
   follows step 7
6. L-homocysteine + 5-methyl-tetrahydrofolate => L-methionine + tetrahydrofolate (EC 2.1.1.13; HOMOCYSMETB12-RXN)
   no enzyme is linked to this step in the database
7. L-serine + tetrahydrofolate <=> 5,10-methylenetetrahydrofolate + glycine + H2O (EC 2.1.2.1; GLYOHMETRANS-RXN)
   enzyme: serine hydroxymethyltransferase, encoded by glyA (SP_1024); located in cytoplasm
   follows step 3
8. 5,10-methylenetetrahydrofolate + NADP+ <=> NADPH + 5,10-methenyltetrahydrofolate (EC 1.5.1.5; METHYLENETHFDEHYDROG-NADP-RXN)
   enzyme: bifunctional 5,10-methylene-tetrahydrofolate dehydrogenase/ 5,10-methylene-tetrahydrofolate cyclohydrolase, encoded by SP_0825; located in cytoplasm
   follows step 4
9. 5-formyl-tetrahydrofolate + ATP => 5,10-methenyltetrahydrofolate + ADP + phosphate (EC 6.3.3.2; 5-FORMYL-THF-CYCLO-LIGASE-RXN)
   enzyme: 5-formyltetrahydrofolate cyclo-ligase, encoded by SP_2095; located in cytoplasm
10. H2O + 5,10-methenyltetrahydrofolate <=> H+ + 10-formyl-tetrahydrofolate (EC 3.5.4.9; METHENYLTHFCYCLOHYDRO-RXN)
   enzyme: bifunctional 5,10-methylene-tetrahydrofolate dehydrogenase/ 5,10-methylene-tetrahydrofolate cyclohydrolase, encoded by SP_0825; located in cytoplasm
   follows step 8
11. ATP + formate + tetrahydrofolate <=> ADP + phosphate + 10-formyl-tetrahydrofolate (EC 6.3.4.3; FORMATETHFLIG-RXN)
   enzyme: formate--tetrahydrofolate ligase, encoded by SP_1229; located in cytoplasm
   follows step 12
12. H2O + 10-formyl-tetrahydrofolate => H+ + tetrahydrofolate + formate (EC 3.5.1.10; FORMYLTHFDEFORMYL-RXN)
   no enzyme is linked to this step in the database
   follows step 10

Genes (10): thyA, SP_0290, SP_0197, SP_1571, SP_1161, SP_0586, glyA, SP_0825, SP_2095, SP_1229

Identifier: 1CMET2-PWY
Pathway class: Folate Biosynthesis
Evidence: computational
